AMP biosynthesis via salvage pathway in Thermococcus aciditolerans

Class: Purine metabolism. Proteins placed by automatic annotation (unreviewed entries).

Sub-pathway: AMP from ADP
Step 1 of 1: adenylate kinase (EC 2.7.4.3). Genes: adk (FPV09_01080, A0A5C0SMQ4)
  AMP + ATP = 2 ADP [RHEA:12973]
